# Benzoate degradation - Pectobacterium colocasium
KEGG pathway pcoa00362
Organism: Pectobacterium colocasium (Prokaryotes > Bacteria > Enterobacteria > Pectobacterium)
The steps and any description are KEGG's general ones. This genome's genes are matched to them by orthology.
Only part of this genome's gene assignments is listed here.
Class: Metabolism > Xenobiotics biodegradation and metabolism

Reactions:
2-Carboxy-2,5-dihydro-5-oxofuran-2-acetate <=> 2-Oxo-2,3-dihydrofuran-5-acetate. 2-Carboxy-2,5-dihydro-5-oxofuran-2-acetate <=> 2-Oxo-2,3-dihydrofuran-5-acetate + CO2 (R03470, EC 4.1.1.44). Catalysed by 4-carboxymuconolactone decarboxylase: PJ912_17415.
